Citric Acid Cycle in Luteipulveratus mongoliensis MN07 A0370
Subsystem of EMBL GEMs Luteipulveratus mongoliensis MN07 A0370, a genome-scale metabolic model of Luteipulveratus mongoliensis MN07 A0370. It holds 8 reactions and 13 genes.
The model file names no subsystems; reactions are grouped by the subsystem or pathway that their identifiers have in BiGG, VMH, KEGG or MetaCyc, so a group may be only a fragment of its pathway.

1. Oxoglutarate dehydrogenase (dihydrolipoamide S-succinyltransferase) (AKGDb), EC 2.3.1.61
   CoA + S Succinyldihydrolipoamide => Succinyl-CoA + Dihydrolipoamide  (cytosol)
   Genes: WP_052593393.1

2. Succinyl-CoA synthetase (ADP-forming) (SUCOAS), EC 6.2.1.5
   ATP + CoA + Succinate <=> ADP + Phosphate + Succinyl-CoA  (cytosol)
   Genes: WP_052591267.1 and WP_052591269.1

3. Fumarase (FUM), EC 4.2.1.2
   Fumarate + H2O <=> L-Malate  (cytosol)
   Genes: WP_052594642.1 or WP_052596763.1

4. Malate dehydrogenase (MDH), EC 1.1.1.37
   L-Malate + NAD+ <=> H+ + NADH + Oxaloacetate  (cytosol)
   Genes: WP_052589821.1 or WP_052591289.1

5. Citrate synthase (CS), EC 2.3.3.3
   Acetyl-CoA + H2O + Oxaloacetate => Citrate + CoA + H+  (cytosol)
   Genes: WP_052593403.1 or WP_052594510.1 or WP_083450246.1

6. Aconitase (ACONT), EC 4.2.1.3
   Citrate <=> Isocitrate  (cytosol)
   Genes: WP_052593151.1

7. Isocitrate dehydrogenase (NADP) (ICDHyr), EC 1.1.1.42
   Isocitrate + NADP+ <=> 2-Oxoglutarate + CO2 + NADPH  (cytosol)
   Genes: WP_052591302.1

8. 2 oxoglutarate decarboxylase (OXGDC), EC 4.1.1.71
   2-Oxoglutarate + H+ => CO2 + Succinic semialdehyde  (cytosol)
   Genes: WP_052594302.1